Gut microbiome atlas model msp_0666: Glycerolipid metabolism
Organism: unclassified Coriobacteriia (metagenomic species pangenome msp_0666)
9 reactions.
The model file names no subsystems; reactions are grouped by the subsystem or pathway that their identifiers have in BiGG, VMH, KEGG or MetaCyc, so a group may be only a fragment of its pathway.

- NADH + H+ + D-Glyceraldehyde → NAD + Glycerol in the cytosol. Glycerol:NAD+ oxidoreductase (EC 1.1.1.1, 1.1.1.2, 1.1.1.21, 1.1.1.72), no gene assigned.
- ATP + Glycerol → ADP + Glycerol-3-phosphate in the cytosol. ATP:glycerol 3-phosphotransferase (EC 2.7.1.30), no gene assigned.
- Glycerol-3-phosphate + Acyl-CoA → CoA + 1-Acyl-sn-glycerol 3-phosphate in the cytosol. acyl-CoA:sn-glycerol-3-phosphate 1-O-acyltransferase (EC 2.3.1.15), no gene assigned.
- 1-Acyl-sn-glycerol 3-phosphate + Acyl-CoA → CoA + 1,2-diacyl-sn-glycerol 3-phosphate in the cytosol. 1-acylglycerol-3-phosphate O-acyltransferase (EC 2.3.1.51), no gene assigned.
- NADPH + H+ + D-Glyceraldehyde → NADP + Glycerol in the cytosol. Glycerol:NADP+ oxidoreductase (EC 1.1.1.1, 1.1.1.2, 1.1.1.21, 1.1.1.72), no gene assigned.
- H2O + Glyceride → Carboxylic acid + H+ + Glycerol in the cytosol. Glycerol-ester acylhydrolase (EC 3.1.1.23, 3.1.1.79), no gene assigned.
- H2O + NAD + D-Glyceraldehyde → NADH + 2 H+ + Glycerate in the cytosol. D-Glyceraldehyde:NAD+ oxidoreductase (EC 1.2.1.3), no gene assigned.
- ATP + 1,2-Diacyl-sn-glycerol → ADP + 1,2-diacyl-sn-glycerol 3-phosphate in the cytosol. ATP:1,2-diacylglycerol 3-phosphotransferase (EC 2.7.1.107), no gene assigned.
- UDP-glucose + 1,2-Diacyl-sn-glycerol ⇌ UDP + Glcbeta1->3acyl2Gro in the cytosol. UDPglucose:1,2-diacylglycerol 3-D-glucosyltransferase (EC 2.4.1.157), no gene assigned.